One subsystem of EMBL GEMs Aeromicrobium marinum DSM 15272, a genome-scale metabolic model of Aeromicrobium marinum DSM 15272: 5 reactions.
The model file names no subsystems; reactions are grouped by the subsystem or pathway that their identifiers have in BiGG, VMH, KEGG or MetaCyc, so a group may be only a fragment of its pathway.

- Arsenate [extracellular space] <=> Arsenate [periplasm]. Arsenate transporter (extracellular to periplasm), no gene assigned.
- Hexadecanoate (n-C16:0) [extracellular space] => Hexadecanoate (n-C16:0) [periplasm]. Hexadecanoate transport via facilitated irreversible diffusion (extracellular to periplasm), no gene assigned.
- Hexadecenoate (n-C16:1) [extracellular space] => Hexadecenoate (n-C16:1) [periplasm]. Hexadecenoate transport via facilitated irreversible diffusion (extracellular to periplasm), no gene assigned.
- Protoheme [periplasm] => Protoheme [extracellular space]. Protoheme transport irreversible out via diffusion (periplasm to extracellular), no gene assigned.
- H+ [periplasm] + Salmochelin-S4-Fe-III [extracellular space] => H+ [cytosol] + Salmochelin-S4-Fe-III [periplasm]. Salmochelin S4 Fe III transport via ton system extracellular, no gene assigned.

Subsystem: Transport, Outer Membrane